Alternate Carbon Metabolism in Natranaerobius trueperi DSM 18760
Subsystem of EMBL GEMs Natranaerobius trueperi DSM 18760, a genome-scale metabolic model of Natranaerobius trueperi DSM 18760. It holds 48 reactions and 42 genes.
The model file names no subsystems; reactions are grouped by the subsystem or pathway that their identifiers have in BiGG, VMH, KEGG or MetaCyc, so a group may be only a fragment of its pathway.

- Adenosine + H2O => Adenine + D-Ribose in the cytosol. Adenosine hydrolase (EC 3.2.2.8), encoded by WP_089022326.1.
- ATP + D-Ribose => ADP + H+ + Alpha-D-Ribose 5-phosphate in the cytosol. Ribokinase (EC 2.7.1.15), encoded by WP_089024258.1.
- Alpha-D-Ribose 1-phosphate <=> Alpha-D-Ribose 5-phosphate in the cytosol. Phosphopentomutase (EC 5.4.2, 5.4.2.2, 5.4.2.7), encoded by WP_089023345.1 or WP_089023756.1.
- D-Glyceraldehyde + H+ + NADH <=> Glycerol + NAD+ in the cytosol. Alcohol dehydrogenase (glycerol) (EC 1.1.1.72), no gene assigned.
- ATP + Glycerol => ADP + Glycerol 3-phosphate + H+ in the cytosol. Glycerol kinase (EC 2.7.1.30), encoded by WP_089022728.1.
- Glycerol 3-phosphate + NADP+ <=> Dihydroxyacetone phosphate + H+ + NADPH in the cytosol. Glycerol-3-phosphate dehydrogenase (NADP) (EC 1.1.1.94), encoded by WP_089024353.1.
- D-Tagatose 1,6-biphosphate <=> Dihydroxyacetone phosphate + Glyceraldehyde 3-phosphate in the cytosol. Tagatose-bisphosphate aldolase (EC 4.1.2.40), no gene assigned.
- Allantoate + 2 H+ + 2 H2O => CO2 + 2 Ammonium + (-)-Ureidoglycolate in the cytosol. Allantoate amidohydrolase (EC 3.5.3.9), encoded by WP_089022726.1 or WP_089022895.1.
- N-Acetyl-D-mannosamine + ATP => N-Acetyl-D-mannosamine 6-phosphate + ADP + H+ in the cytosol. N-acetyl-D-mannosamine kinase (EC 2.7.1.60), no gene assigned.
- N-Acetyl-D-mannosamine 6-phosphate <=> N-Acetyl-D-glucosamine 6-phosphate in the cytosol. N-acetylmannosamine 6-phosphate epimerase (EC 5.1.3.9), no gene assigned.
- N-Acetyl-D-glucosamine 6-phosphate + H2O => Acetate + D-Glucosamine 6-phosphate in the cytosol. N-acetylglucosamine-6-phosphate deacetylase (EC 3.5.1.25), encoded by WP_089022403.1.
- D-Glucosamine 6-phosphate + H2O => D-Fructose 6-phosphate + Ammonium in the cytosol. Glucosamine-6-phosphate deaminase (EC 3.5.99.6), encoded by WP_089022484.1.
- D Arabinose <=> D-Ribulose in the cytosol. L-fucose isomerase (EC 5.3.1.3), encoded by WP_089024191.1.
- L-Arabinose <=> L-Ribulose in the cytosol. L-arabinose isomerase (EC 5.3.1.4), no gene assigned.
- ATP + L-Ribulose => ADP + H+ + L-Ribulose 5-phosphate in the cytosol. L-ribulokinase (L-ribulose) (EC 2.7.1.16), no gene assigned.
- L-Ribulose 5-phosphate <=> D-Xylulose 5-phosphate in the cytosol. L-ribulose-phosphate 4-epimerase (EC 5.1.3.4), encoded by WP_089022585.1.
- L-Arginine + H2O => L-Citrulline + Ammonium in the cytosol. Arginine deiminase (EC 3.5.3.6), encoded by WP_089022566.1 or WP_089024627.1.
- Butanal + H2O + Ferredoxin (oxidized form 4:2) <=> Butyrate (n-C4:0) + 3 H+ + Ferredoxin (reduced form 4:2) in the cytosol. Butyraldehyde:ferredoxin oxidoreductase, encoded by WP_089022970.1.
- 2-Oxobutanoate + CoA + Ferredoxin (oxidized form 4:2) <=> CO2 + H+ + Propanoyl-CoA + Ferredoxin (reduced form 4:2) in the cytosol. Pyruvate synthase, encoded by WP_089023285.1 and WP_089023286.1 and WP_089023287.1 and WP_089023288.1.
- 4-Methyl-2-oxopentanoate + CoA + Ferredoxin (oxidized form 4:2) <=> CO2 + H+ + Isovaleryl-CoA + Ferredoxin (reduced form 4:2) in the cytosol. 4-methyl-2-oxopentaoate dehydrogenase (ferredoxin), encoded by WP_089023285.1 and WP_089023286.1 and WP_089023287.1 and WP_089023288.1.
- 3-Methyl-2-oxobutanoate + CoA + Ferredoxin (oxidized form 4:2) <=> CO2 + H+ + Isobutyryl-CoA + Ferredoxin (reduced form 4:2) in the cytosol. 3-methyl-2-oxobutanoate dehydrogenase (ferredoxin), encoded by WP_089023285.1 and WP_089023286.1 and WP_089023287.1 and WP_089023288.1.
- (S)-3-Methyl-2-oxopentanoate + CoA + Ferredoxin (oxidized form 4:2) <=> CO2 + H+ + 2-Methylbutanoyl-CoA + Ferredoxin (reduced form 4:2) in the cytosol. 3-methyl-2-oxopentanoate dehydrogenase (ferredoxin), encoded by WP_089023285.1 and WP_089023286.1 and WP_089023287.1 and WP_089023288.1.
- Propanoyl-CoA + Succinate => Propionate (n-C3:0) + Succinyl-CoA in the cytosol. Propanoyl-CoA: succinate CoA-transferase (EC 2.8.3.1), encoded by WP_089023426.1.
- ATP + CoA + Propionate (n-C3:0) => ADP + Phosphate + Propanoyl-CoA in the cytosol. Acetate-CoA ligase (ADP-forming) (EC 6.2.1.13), no gene assigned.
- Phosphate + Propanoyl-CoA => CoA + Propanoyl phosphate in the cytosol. Phosphate acetyltransferase (EC 2.3.1.8), no gene assigned.
- ADP + Propanoyl phosphate <=> ATP + Propionate (n-C3:0) in the cytosol. Propionate kinase (EC 2.7.2.15), encoded by WP_089022325.1.
- Succinyl-CoA => (R)-Methylmalonyl-CoA in the cytosol. Methylmalonyl-CoA mutase (EC 5.4.99.2), encoded by WP_089024458.1 or (WP_089024201.1 and WP_089024202.1).
- (R)-Methylmalonyl-CoA <=> (S)-Methylmalonyl-CoA in the cytosol. Methylmalonyl-CoA epimerase (EC 5.1.99.1), encoded by WP_089024200.1.
- H2O + Cyclic diguanosine monophosphate => H+ + 5-Phosphoguanylyl(3->5)guanosine in the cytosol. 3,5-cyclic-nucleotide phosphodiesterase, encoded by WP_089022289.1 or WP_089022700.1 or WP_089023743.1 or WP_089024110.1.
- Cytidine + H2O => Cytosine + D-Ribose in the cytosol. Cytidine hydrolase (EC 3.2.2.8), encoded by WP_089022326.1.
- ATP + Deoxyribose => 2-Deoxy-D-ribose 5-phosphate + ADP + H+ in the cytosol. Deoxyribokinase (EC 2.7.1.15), encoded by WP_089024258.1.
- 2-Deoxy-D-ribose 5-phosphate => Acetaldehyde + Glyceraldehyde 3-phosphate in the cytosol. Deoxyribose-phosphate aldolase (EC 4.1.2.4), encoded by WP_089024375.1.
- Acetaldehyde + H2O + Ferredoxin (oxidized form 4:2) => Acetate + 3 H+ + Ferredoxin (reduced form 4:2) in the cytosol. Acetaldehyde:ferredoxin oxidoreductase, encoded by WP_089022970.1.
- 2-Deoxy-D-ribose 1-phosphate <=> 2-Deoxy-D-ribose 5-phosphate in the cytosol. Phosphopentomutase 2 (deoxyribose) (EC 5.4.2.7), encoded by WP_089023345.1.
- H2O + Sucrose 6-phosphate => D-Fructose + D-Glucose 6-phosphate in the cytosol. Beta-fructofuranosidase (EC 3.2.1.26), encoded by WP_089024319.1.
- ATP + D-Fructose => ADP + D-Fructose 6-phosphate + H+ in the cytosol. Hexokinase (D-fructose:ATP) (EC 2.7.1.4), encoded by WP_089022563.1.
- D-Glucose 1-phosphate <=> D-Glucose 6-phosphate in the cytosol. Phosphoglucomutase (EC 5.4.2.5), encoded by WP_089022508.1 or WP_089022777.1 or WP_089023466.1 or WP_089023542.1 or WP_089023756.1.
- Formyl-CoA + Oxalate <=> Formate + Oxalyl-CoA in the cytosol. Formyl-CoA Transferase (EC 2.8.3.16), encoded by WP_089023208.1.
- Galactitol 1-phosphate + NAD+ <=> H+ + NADH + D-Tagatose 6-phosphate in the cytosol. Galactitol-1-phosphate dehydrogenase (EC 1.1.1.251, 1.1.1.), no gene assigned.
- ATP + D-Tagatose 6-phosphate => ADP + H+ + D-Tagatose 1,6-biphosphate in the cytosol. Phosphofructokinase (EC 2.7.1.56), encoded by WP_089023530.1.
- H+ + Hydroxypyruvate + NADH => (R)-Glycerate + NAD+ in the cytosol. Hydroxypyruvate reductase (NADH) (EC 1.1.1.81), encoded by WP_089023555.1.
- Myo-Inositol + NADP+ <=> H+ + NADPH + 2-Inosose in the cytosol. Ketoinositol reductase, no gene assigned.
- 2-Phosphoglycolate + H2O => Glycolate + Phosphate in the cytosol. Phosphoglycolate phosphatase (EC 3.1.3.18), encoded by WP_089023466.1 or WP_089024311.1 or WP_089024393.1.
- D-Mannose 1-phosphate <=> D-Mannose 6-phosphate in the cytosol. Phosphomannomutase (EC 5.4.2.8), encoded by WP_089022777.1 or WP_089023756.1.
- H2O + Propanal + Ferredoxin (oxidized form 4:2) => 3 H+ + Propionate (n-C3:0) + Ferredoxin (reduced form 4:2) in the cytosol. Propanal:ferredoxin oxidoreductase, encoded by WP_089022970.1.
- H2O + Sucrose => D-Fructose + D-Glucose in the cytosol. Sucrose hydrolyzing enzyme (EC 3.2.1.48), encoded by WP_089024319.1.
- UDPglucose <=> UDPgalactose in the cytosol. UDPglucose 4-epimerase (EC 5.1.3.2), encoded by WP_089022391.1.
- H2O + Uridine => D-Ribose + Uracil in the cytosol. Uridine hydrolase (EC 3.2.2.3), encoded by WP_089022326.1.